A KEGG organism pathway
Organism: Nocardiopsis akebiae (Prokaryotes > Bacteria > Actinomycetota > Nocardiopsis)
The steps and any description are KEGG's general ones. This genome's genes are matched to them by orthology.

## Genes
mfd (KGD83_25490): transcription-repair coupling factor [K03723; EC 5.6.2.4]
KGD83_16705: excinuclease ABC subunit UvrA [K03701]
uvrA (KGD83_10500): excinuclease ABC subunit UvrA [K03701]
uvrB (KGD83_20775): excinuclease ABC subunit UvrB [K03702]
uvrC (KGD83_10520): excinuclease ABC subunit UvrC [K03703]
pcrA (KGD83_25555): DNA helicase PcrA [K03657; EC 5.6.2.4]
KGD83_06100: ATP-dependent helicase [K03657; EC 5.6.2.4]
KGD83_06170: ATP-dependent DNA helicase UvrD2 [K03657; EC 5.6.2.4]
KGD83_12215: ATP-dependent helicase [K03657; EC 5.6.2.4]
ligA (KGD83_25035): NAD-dependent DNA ligase LigA [K01972; EC 6.5.1.2]
KGD83_04310: DEAD/DEAH box helicase [K10843; EC 5.6.2.4]

The pathway described above: Nucleotide excision repair - Nocardiopsis akebiae
KEGG pathway nake03420
Class: Genetic Information Processing > Replication and repair

Nucleotide excision repair (NER) is a mechanism to recognize and repair bulky DNA damage caused by compounds, environmental carcinogens, and exposure to UV-light. In humans hereditary defects in the NER pathway are linked to at least three diseases: xeroderma pigmentosum (XP), Cockayne syndrome (CS), and trichothiodystrophy (TTD). The repair of damaged DNA involves at least 30 polypeptides within two different sub-pathways of NER known as transcription-coupled repair (TCR-NER) and global genome repair (GGR-NER). TCR refers to the expedited repair of lesions located in the actively transcribed strand of genes by RNA polymerase II (RNAP II). In GGR-NER the first step of damage recognition involves XPC-hHR23B complex together with XPE complex (in prokaryotes, uvrAB complex). The following steps of GGR-NER and TCR-NER are similar.
